# Lipoic acid metabolism - Chryseobacterium oranimense
KEGG pathway cora00785
Organism: Chryseobacterium oranimense (Prokaryotes > Bacteria > Bacteroidota > Chryseobacterium)
The steps and any description are KEGG's general ones. This genome's genes are matched to them by orthology.
Class: Metabolism > Metabolism of cofactors and vitamins

Pyruvate oxidation, pyruvate => acetyl-CoA (module M00307, complete in this genome)
(1) Pyruvate + Thiamin diphosphate => 2-(alpha-Hydroxyethyl)thiamine diphosphate. Pyruvate + Thiamin diphosphate <=> 2-(alpha-Hydroxyethyl)thiamine diphosphate + CO2 (R00014, EC 1.2.4.1). Catalysed by pyruvate dehydrogenase E1 component subunit alpha: pdhA (N0B40_07015); pyruvate dehydrogenase E1 component subunit beta: N0B40_00040.
(2) 2-(alpha-Hydroxyethyl)thiamine diphosphate + Enzyme N6-(lipoyl)lysine <=> [Dihydrolipoyllysine-residue acetyltransferase] S-acetyldihydrolipoyllysine + Thiamin diphosphate (R03270, EC 1.2.4.1). Catalysed by pyruvate dehydrogenase E1 component subunit alpha: pdhA; pyruvate dehydrogenase E1 component subunit beta: N0B40_00040.
(3) [Dihydrolipoyllysine-residue acetyltransferase] S-acetyldihydrolipoyllysine => Acetyl-CoA + Enzyme N6-(dihydrolipoyl)lysine. Acetyl-CoA + Enzyme N6-(dihydrolipoyl)lysine <=> CoA + [Dihydrolipoyllysine-residue acetyltransferase] S-acetyldihydrolipoyllysine (R02569, EC 2.3.1.12). Catalysed by pyruvate dehydrogenase E2 component (dihydrolipoyllysine-residue acetyltransferase): N0B40_07010.
  Alternative to steps 1-3: Pyruvate => Acetyl-CoA. Pyruvate + CoA + NAD+ <=> Acetyl-CoA + CO2 + NADH + H+ (R00209, EC 1.2.1.104). Catalysed by pyruvate dehydrogenase E1 component subunit alpha: pdhA; pyruvate dehydrogenase E1 component subunit beta: N0B40_00040; dihydrolipoyl dehydrogenase: lpdA (N0B40_02705), lpdA (N0B40_04715); pyruvate dehydrogenase E2 component (dihydrolipoyllysine-residue acetyltransferase): N0B40_07010.
(4) Enzyme N6-(dihydrolipoyl)lysine <=> Enzyme N6-(lipoyl)lysine. Enzyme N6-(dihydrolipoyl)lysine + NAD+ <=> Enzyme N6-(lipoyl)lysine + NADH + H+ (R07618, EC 1.8.1.4). Catalysed by dihydrolipoyl dehydrogenase: lpdA.

Lipoic acid biosynthesis, plants and bacteria, octanoyl-ACP => dihydrolipoyl-E2/H (module M00881, complete in this genome)
(1) Octanoyl-[acp] => [Lipoyl-carrier protein E2]-N6-octanoyl-L-lysine. Octanoyl-[acp] + Lipoyl-carrier protein E2 <=> [Lipoyl-carrier protein E2]-N6-octanoyl-L-lysine + Acyl-carrier protein (R12427, EC 2.3.1.181). Catalysed by lipoyl(octanoyl) transferase: lipB (N0B40_08840).
(2) [Lipoyl-carrier protein E2]-N6-octanoyl-L-lysine => Enzyme N6-(dihydrolipoyl)lysine. [Lipoyl-carrier protein E2]-N6-octanoyl-L-lysine + [Fe-S] cluster scaffold protein carrying a [4Fe-4S]2+ cluster + 2 S-Adenosyl-L-methionine + 2 Reduced [2Fe-2S] ferredoxin + 8 H+ <=> Enzyme N6-(dihydrolipoyl)lysine + [Fe-S] cluster scaffold protein + 2 Hydrogen sulfide + 4 Fe2+ + 2 L-Methionine + 2 5'-Deoxyadenosine + 2 Oxidized [2Fe-2S] ferredoxin (R12423, EC 2.8.1.8). Catalysed by lipoyl synthase: lipA (N0B40_10180).
(3) From the substrate of step 1: Octanoyl-[acp] => [Glycine cleavage system H]-N6-octanoyl-L-lysine. Octanoyl-[acp] + Glycine cleavage system H <=> [Glycine cleavage system H]-N6-octanoyl-L-lysine + Acyl-carrier protein (R12428, EC 2.3.1.181). Catalysed by lipoyl(octanoyl) transferase: lipB.
(4) [Glycine cleavage system H]-N6-octanoyl-L-lysine => Dihydrolipoylprotein. [Glycine cleavage system H]-N6-octanoyl-L-lysine + [Fe-S] cluster scaffold protein carrying a [4Fe-4S]2+ cluster + 2 S-Adenosyl-L-methionine + 2 Reduced [2Fe-2S] ferredoxin + 8 H+ <=> Dihydrolipoylprotein + [Fe-S] cluster scaffold protein + 2 Hydrogen sulfide + 4 Fe2+ + 2 L-Methionine + 2 5'-Deoxyadenosine + 2 Oxidized [2Fe-2S] ferredoxin (R12424, EC 2.8.1.8). Catalysed by lipoyl synthase: lipA.

Glycine cleavage system (module M00621, complete in this genome)
(1) Glycine + Lipoylprotein <=> [Protein]-S8-aminomethyldihydrolipoyllysine + CO2 (R03425, EC 1.4.4.2). Catalysed by glycine cleavage system P protein (glycine dehydrogenase): gcvP (N0B40_03910).
(2) [Protein]-S8-aminomethyldihydrolipoyllysine + Tetrahydrofolate <=> Dihydrolipoylprotein + 5,10-Methylenetetrahydrofolate + Ammonia (R04125, EC 2.1.2.10). Catalysed by glycine cleavage system T protein (aminomethyltransferase): gcvT (N0B40_08615).
(3) Dihydrolipoylprotein <=> Lipoylprotein. Dihydrolipoylprotein + NAD+ <=> Lipoylprotein + NADH + H+ (R03815, EC 1.8.1.4). Catalysed by dihydrolipoyl dehydrogenase: lpdA.
(4) From the substrate of step 2: Glycine + Tetrahydrofolate => Ammonia + 5,10-Methylenetetrahydrofolate. Glycine + Tetrahydrofolate + NAD+ <=> 5,10-Methylenetetrahydrofolate + Ammonia + CO2 + NADH + H+ (R01221, EC 1.4.1.27). Catalysed by glycine cleavage system P protein (glycine dehydrogenase): gcvP; dihydrolipoyl dehydrogenase: lpdA; glycine cleavage system T protein (aminomethyltransferase): gcvT; glycine cleavage system H protein: gcvH (N0B40_12555).

Further reactions
  2-Oxoglutarate + Thiamin diphosphate => 3-Carboxy-1-hydroxypropyl-ThPP. 2-Oxoglutarate + Thiamin diphosphate <=> 3-Carboxy-1-hydroxypropyl-ThPP + CO2 (R00621, EC 1.2.4.2). Catalysed by 2-oxoglutarate dehydrogenase E1 component: N0B40_04965.
  3-Carboxy-1-hydroxypropyl-ThPP + Enzyme N6-(lipoyl)lysine <=> [Dihydrolipoyllysine-residue succinyltransferase] S-succinyldihydrolipoyllysine + Thiamin diphosphate (R03316, EC 1.2.4.2). Catalysed by 2-oxoglutarate dehydrogenase E1 component: N0B40_04965.
  Links Thiamin diphosphate + 3-Methyl-2-oxobutanoic acid and 2-Methyl-1-hydroxypropyl-ThPP. 3-Methyl-2-oxobutanoic acid + Thiamin diphosphate <=> 2-Methyl-1-hydroxypropyl-ThPP + CO2 (R07599, EC 1.2.4.4). Catalysed by 2-oxoisovalerate dehydrogenase E1 component: N0B40_09375.
  Links 2-Methyl-1-hydroxypropyl-ThPP + Enzyme N6-(lipoyl)lysine and Thiamin diphosphate + [Dihydrolipoyllysine-residue (2-methylpropanoyl)transferase] S-(2-methylpropanoyl)dihydrolipoyllysine. 2-Methyl-1-hydroxypropyl-ThPP + Enzyme N6-(lipoyl)lysine <=> [Dihydrolipoyllysine-residue (2-methylpropanoyl)transferase] S-(2-methylpropanoyl)dihydrolipoyllysine + Thiamin diphosphate (R07600, EC 1.2.4.4). Catalysed by 2-oxoisovalerate dehydrogenase E1 component: N0B40_09375.
  Links Thiamin diphosphate + 4-Methyl-2-oxopentanoate and 3-Methyl-1-hydroxybutyl-ThPP. 4-Methyl-2-oxopentanoate + Thiamin diphosphate <=> 3-Methyl-1-hydroxybutyl-ThPP + CO2 (R07601, EC 1.2.4.4). Catalysed by 2-oxoisovalerate dehydrogenase E1 component: N0B40_09375.
  Links 3-Methyl-1-hydroxybutyl-ThPP + Enzyme N6-(lipoyl)lysine and Thiamin diphosphate + [Dihydrolipoyllysine-residue (2-methylpropanoyl)transferase] S-(3-methylbutanoyl)dihydrolipoyllysine. 3-Methyl-1-hydroxybutyl-ThPP + Enzyme N6-(lipoyl)lysine <=> [Dihydrolipoyllysine-residue (2-methylpropanoyl)transferase] S-(3-methylbutanoyl)dihydrolipoyllysine + Thiamin diphosphate (R07602, EC 1.2.4.4). Catalysed by 2-oxoisovalerate dehydrogenase E1 component: N0B40_09375.
  Links Thiamin diphosphate + (S)-3-Methyl-2-oxopentanoic acid and 2-Methyl-1-hydroxybutyl-ThPP. (S)-3-Methyl-2-oxopentanoic acid + Thiamin diphosphate <=> 2-Methyl-1-hydroxybutyl-ThPP + CO2 (R07603, EC 1.2.4.4). Catalysed by 2-oxoisovalerate dehydrogenase E1 component: N0B40_09375.
  Links 2-Methyl-1-hydroxybutyl-ThPP + Enzyme N6-(lipoyl)lysine and Thiamin diphosphate + [Dihydrolipoyllysine-residue (2-methylpropanoyl)transferase] S-(2-methylbutanoyl)dihydrolipoyllysine. 2-Methyl-1-hydroxybutyl-ThPP + Enzyme N6-(lipoyl)lysine <=> [Dihydrolipoyllysine-residue (2-methylpropanoyl)transferase] S-(2-methylbutanoyl)dihydrolipoyllysine + Thiamin diphosphate (R07604, EC 1.2.4.4). Catalysed by 2-oxoisovalerate dehydrogenase E1 component: N0B40_09375.
  [Dihydrolipoyllysine-residue succinyltransferase] S-glutaryldihydrolipoyllysine => Enzyme N6-(dihydrolipoyl)lysine + Glutaryl-CoA. Glutaryl-CoA + Enzyme N6-(dihydrolipoyl)lysine <=> CoA + [Dihydrolipoyllysine-residue succinyltransferase] S-glutaryldihydrolipoyllysine (R02571, EC 2.3.1.61). Catalysed by 2-oxoglutarate dehydrogenase E2 component (dihydrolipoamide succinyltransferase): odhB (N0B40_04970), N0B40_05055.
  [Dihydrolipoyllysine-residue succinyltransferase] S-succinyldihydrolipoyllysine => Succinyl-CoA + Enzyme N6-(dihydrolipoyl)lysine. Succinyl-CoA + Enzyme N6-(dihydrolipoyl)lysine <=> CoA + [Dihydrolipoyllysine-residue succinyltransferase] S-succinyldihydrolipoyllysine (R02570, EC 2.3.1.61). Catalysed by 2-oxoglutarate dehydrogenase E2 component (dihydrolipoamide succinyltransferase): odhB, N0B40_05055.

Modules complete in this genome
  Glycine cleavage system (M00621)
  Pyruvate oxidation, pyruvate => acetyl-CoA (M00307)
  Lipoic acid biosynthesis, plants and bacteria, octanoyl-ACP => dihydrolipoyl-E2/H (M00881)
